Organism: Aegilops tauschii
Source: MapMan bin assignment (PLAZA 5.0)

Genes assigned to this bin (1):
- AET3Gv20877800

MapMan bin: RNA biosynthesis > organelle machinery > RNA polymerase activities > plastid-encoded RNA polymerase (PEP) complex > essential co-factor components > component PAP3/TAC10
Identifier: 15.6.1.2.2.3
Parent bin: RNA biosynthesis > organelle machinery > RNA polymerase activities > plastid-encoded RNA polymerase (PEP) complex > essential co-factor components
